1-deoxy-D-xylulose 5-phosphate biosynthesis in Cyclonatronum proteinivorum

Class: Metabolic intermediate biosynthesis. Proteins placed by automatic annotation (unreviewed entries).

Sub-pathway: 1-deoxy-D-xylulose 5-phosphate from D-glyceraldehyde 3-phosphate and pyruvate
Step 1 of 1: 1-deoxy-D-xylulose-5-phosphate synthase (EC 2.2.1.7). Genes: dxs (CYPRO_0108, A0A345UFZ4)
  D-glyceraldehyde 3-phosphate + pyruvate + H(+) = 1-deoxy-D-xylulose 5-phosphate + CO2 [RHEA:12605]
